Inositol phosphate metabolism in Pongo abelii
Subsystem of 9601 (GEMsforTrophicLevels), a genome-scale metabolic model of Pongo abelii. It holds 93 reactions and 106 genes.

- 5-pp-inspP5 + H2O → H+ + myo-inositol-hexakisphosphate + Pi in the nucleus. HMR_7654 (EC 2.7.4.21), encoded by PPIP5K1 or ENSPPYG00000013863 or IP6K2 or PPIP5K2 or IP6K3.
- 1D-myo-inositol-1,3,4,6-tetrakisphosphate + ATP → 1D-myo-inositol-1,3,4,5,6-pentakisphosphate + ADP + H+ in the nucleus. HMR_8800 (EC 2.7.1.151), encoded by IPMK.
- 1D-myo-inositol-bisdiphosphate-tetrakisphosphate + 2 H2O → 1D-myo-inositol-1,3,4,5,6-pentakisphosphate + H+ + Pi + PPi in the nucleus. HMR_8836 (EC 2.7.4.21), encoded by PPIP5K1 or ENSPPYG00000013863 or IP6K2 or PPIP5K2 or IP6K3.
- ATP + 1-phosphatidyl-1D-myo-inositol-4-phosphate → ADP + H+ + 1-phosphatidyl-1D-myo-inositol-3,4-bisphosphate in the endoplasmic reticulum. Phosphatidylinositol 4-Phosphate 3-Kinase, Endoplasmic Reticulum (EC 2.7.1.68), encoded by ENSPPYG00000000316. PMID 9830063.
- H2O + PI pool → 1,2-diacylglycerol-LD-PI pool + H+ + inositol-1-phosphate in the cytosol. HMR_0663 (EC 3.1.4.11), encoded by PLCH2 or PLCE1 or PLCB3 or PLCZ1 or PLCB2 or PLCG2 or PLCD3 or PLCB1 or PLCB4 or PLCG1 or ENSPPYG00000013051 or PLCD4 or PLCD1 or PLCL2 or PLCH1 or ENSPPYG00000029560. PMID 11509606, 7356635.
- inositol-1-phosphate → glucose-6-phosphate in the cytosol. HMR_4308 (EC 5.5.1.4), encoded by ISYNA1. PMID 12941308.
- glucose-6-phosphate → 1D-myo-inositol-3-phosphate in the cytosol. HMR_6572 (EC 5.5.1.4), encoded by ISYNA1.
- 1D-myo-inositol-3-phosphate + H2O → inositol + Pi in the cytosol. HMR_6571 (EC 3.1.3.25), encoded by ENSPPYG00000008996 or BPNT2 or ENSPPYG00000019023.
- inositol + O2 → glucuronate + H+ + H2O in the cytosol. HMR_6539 (EC 1.13.99.1), encoded by MIOX. PMID 15504367, 2226462, 6822903.
- H2O + inositol-1-phosphate → inositol + Pi in the cytosol. HMR_6540 (EC 3.1.3.25), encoded by ENSPPYG00000008996 or BPNT2 or ENSPPYG00000019023. PMID 1319157, 2829849, 2906139, 2999094.
- ATP + PI pool → 1-phosphatidyl-1D-myo-inositol-3-phosphate + ADP + H+ in the cytosol. HMR_6542 (EC 2.7.1.137), encoded by PIK3C3.
- 1-phosphatidyl-1D-myo-inositol-3-phosphate + H2O → PI pool + Pi in the cytosol. HMR_6543 (EC 3.1.3.64), encoded by MTMR12 or MTM1. PMID 7556092.
- ATP + PI pool → 1-phosphatidyl-1D-myo-inositol-4-phosphate + ADP + H+ in the cytosol. HMR_6546 (EC 2.7.1.67), encoded by PI4KB or PI4K2A or PI4KA or PI4K2B. PMID 7556092.
- 1-phosphatidyl-1D-myo-inositol-4-phosphate + H2O → PI pool + Pi in the cytosol. HMR_6547 (EC 3.1.3.-), encoded by PLPPR5 or INPP5F or INPPL1 or MTMR2 or TNS2 or ENSPPYG00000004798 or NT5DC3 or MTMR6 or SGPP1 or CTDSPL2 or ENSPPYG00000008030 or NT5C or DUSP11 or ENSPPYG00000013220 or MTMR14 or SACM1L or FIG4 or MTMR7 or PLPP6 or PTPDC1 or PLPP7 or PMPCA or PHPT1 or MTMR8 or MTMR1. PMID 7556092.
- ATP + PI pool → 1-phosphatidyl-1D-myo-inositol-5-phosphate + ADP + H+ in the cytosol. HMR_6579 (EC 2.7.1.68), encoded by PIP5K1A or PIP5K1C or ENSPPYG00000019272 or PIP5KL1. PMID 9211928, 10231032, 11493657, 10358929.
- 1-phosphatidyl-1D-myo-inositol-5-phosphate + ATP → ADP + H+ + phosphatidylinositol-4,5-bisphosphate in the cytosol. HMR_6554 (EC 2.7.1.149), encoded by PIP4K2A or PIP4K2C or PIP4K2B. PMID 9356448, 7567999, 11756679, 9295334, 7556092.
- H2O + phosphatidylinositol-4,5-bisphosphate → 1-phosphatidyl-1D-myo-inositol-4-phosphate + Pi in the cytosol. HMR_6552 (EC 3.1.3.36), encoded by INPP5B or SYNJ1 or SYNJ2 or INPP5E or OCRL.
- 1-phosphatidyl-1D-myo-inositol-4-phosphate + ATP → 1-phosphatidyl-1D-myo-inositol-3,4-bisphosphate + ADP + H+ in the cytosol. HMR_6548 (EC 2.7.1.154), encoded by (ENSPPYG00000000316 and PIK3C2A) or PIK3R5.
- 1-phosphatidyl-1D-myo-inositol-3,4-bisphosphate + H2O → 1-phosphatidyl-1D-myo-inositol-3-phosphate + Pi in the cytosol. 1-Phosphatidyl-1D-Myo-Inositol-3, 4-Bisphosphate 4-Phosphohydrolase (EC 3.1.3.66), encoded by INPP4A or INPP4B.
- 1-phosphatidyl-1D-myo-inositol-3-phosphate + ATP → 1-phosphatidyl-myo-inositol-3,5-bisphosphate + ADP + H+ in the cytosol. HMR_6544 (EC 2.7.1.150), encoded by PIKFYVE. PMID 9211928, 10231032, 11493657, 10358929.
- 1-phosphatidyl-myo-inositol-3,5-bisphosphate + H2O → 1-phosphatidyl-1D-myo-inositol-3-phosphate + Pi in the cytosol. HMR 6545 (EC 3.1.3.-), encoded by PLPPR5 or INPP5F or INPPL1 or MTMR2 or TNS2 or ENSPPYG00000004798 or NT5DC3 or MTMR6 or SGPP1 or CTDSPL2 or ENSPPYG00000008030 or NT5C or DUSP11 or ENSPPYG00000013220 or MTMR14 or SACM1L or FIG4 or MTMR7 or PLPP6 or PTPDC1 or PLPP7 or PMPCA or PHPT1 or ASB12 or MTMR8 or MTMR1.
- 1-phosphatidyl-1D-myo-inositol-3-phosphate + ATP → 1-phosphatidyl-1D-myo-inositol-3,4-bisphosphate + ADP + H+ in the cytosol. HMR_8813 (EC 2.7.1.68), encoded by PIP5K1A or PIP5K1C or ENSPPYG00000019272 or PIP5KL1.
- 1-phosphatidyl-1D-myo-inositol-3,4-bisphosphate + H2O → 1-phosphatidyl-1D-myo-inositol-4-phosphate + Pi in the cytosol. Phosphatidylinositol-3, 4, 5-Trisphosphate 3-Phosphatase (EC 3.1.3.67), encoded by PTEN or ENSPPYG00000005182.
- 1-phosphatidyl-1D-myo-inositol-4-phosphate + ATP → ADP + H+ + phosphatidylinositol-4,5-bisphosphate in the cytosol. HMR_6551 (EC 2.7.1.68), encoded by PIP5K1A or PIP5K1C or ENSPPYG00000019272 or PIP5KL1.
- H2O + phosphatidylinositol-4,5-bisphosphate → 1-phosphatidyl-1D-myo-inositol-5-phosphate + Pi in the cytosol. HMR_6553 (EC 3.1.3.78), encoded by PIP4P1 or PIP4P2.
- 1-phosphatidyl-1D-myo-inositol-5-phosphate + H2O → PI pool + Pi in the cytosol. Phosphatidylinositol-3, 4, 5-Trisphosphate 3-Phosphatase (EC 3.1.3.67), encoded by PTEN or ENSPPYG00000005182. PMID 7556092, 9367831.
- 1-phosphatidyl-1D-myo-inositol-5-phosphate + ATP → 1-phosphatidyl-myo-inositol-3,5-bisphosphate + ADP + H+ in the cytosol. HMR_6587 (EC 2.7.1.137), encoded by PIK3C3. PMID 9211928, 9043658, 11493657, 10358929.
- 1-phosphatidyl-1D-myo-inositol-5-phosphate + ATP → ADP + H+ + phosphatidylinositol-3,5-bisphosphate in the cytosol. HMR_8824 (EC 2.7.1.137), encoded by PIK3C3.
- H2O + phosphatidylinositol-3,5-bisphosphate → 1-phosphatidyl-1D-myo-inositol-5-phosphate + Pi in the cytosol. HMR_6591 (EC 3.1.3.-), encoded by PLPPR5 or INPP5F or INPPL1 or MTMR2 or TNS2 or ENSPPYG00000004798 or NT5DC3 or MTMR6 or SGPP1 or CTDSPL2 or ENSPPYG00000008030 or NT5C or DUSP11 or ENSPPYG00000013220 or MTMR14 or SACM1L or FIG4 or MTMR7 or PLPP6 or PTPDC1 or PLPP7 or PMPCA or PHPT1 or MTMR8 or MTMR1. PMID 7556092.
- ATP + phosphatidylinositol-3,5-bisphosphate → ADP + H+ + phosphatidylinositol-3,4,5-trisphosphate in the cytosol. 1-Phosphatidylinositol-4-Phosphate 5-Kinase (EC 2.7.1.68), encoded by PIP5K1A or PIP5K1C or ENSPPYG00000019272 or PIP5KL1. PMID 9211928, 10231032, 11493657, 10358929.
- H2O + phosphatidylinositol-3,4,5-trisphosphate → phosphatidylinositol-4,5-bisphosphate + Pi in the cytosol. HMR_6556 (EC 3.1.3.67), encoded by PTEN or ENSPPYG00000005182.
- ATP + phosphatidylinositol-4,5-bisphosphate → ADP + H+ + phosphatidylinositol-3,4,5-trisphosphate in the cytosol. HMR_6555 (EC 2.7.1.153), encoded by (PIK3R1 and PIK3CA) or PIK3R3 or PIK3CD or PIK3R6 or PIK3R5 or PIK3R2 or HCST or PIK3CB or PIK3CG.
- H2O + phosphatidylinositol-3,4,5-trisphosphate → 1-phosphatidyl-1D-myo-inositol-3,4-bisphosphate + Pi in the cytosol. HMR_6557 (EC 3.1.3.-), encoded by PLPPR5 or INPP5F or INPPL1 or MTMR2 or TNS2 or ENSPPYG00000004798 or NT5DC3 or MTMR6 or SGPP1 or CTDSPL2 or ENSPPYG00000008030 or NT5C or DUSP11 or ENSPPYG00000013220 or MTMR14 or SACM1L or FIG4 or MTMR7 or PLPP6 or PTPDC1 or PLPP7 or PMPCA or PHPT1 or ASB12 or MTMR8 or MTMR1. PMID 7556092.
- 1-phosphatidyl-1D-myo-inositol-3,4-bisphosphate + ATP → ADP + H+ + phosphatidylinositol-3,4,5-trisphosphate in the cytosol. HMR_6592 (EC 2.7.1.68), encoded by PIP5K1A or PIP5K1C or ENSPPYG00000019272 or PIP5KL1. PMID 9211928, 10231032, 11493657, 10358929.
- H2O + phosphatidylinositol-3,4,5-trisphosphate → phosphatidylinositol-3,5-bisphosphate + Pi in the cytosol. Phosphatidylinositol-3, 4, 5-Trisphosphate 3-Phosphatase (EC 3.1.3.67), encoded by PTEN or ENSPPYG00000005182. PMID 7556092.
- H2O + phosphatidylinositol-4,5-bisphosphate → 1,2-diacylglycerol-LD-PI pool + D-myo-inositol-1,4,5-trisphosphate + H+ in the cytosol. HMR_6559 (EC 3.1.4.11), encoded by PLCH2 or PLCE1 or PLCB3 or PLCZ1 or PLCB2 or PLCG2 or PLCD3 or PLCB1 or PLCB4 or PLCG1 or ENSPPYG00000013051 or PLCD4 or PLCD1 or PLCL2 or PLCH1 or ENSPPYG00000029560.
- D-myo-inositol-1,4,5-trisphosphate + H2O → 1D-myo-inositol-1,4-bisphosphate + Pi in the cytosol. HMR_6560 (EC 3.1.3.56), encoded by INPP5A or INPP5K or INPP5J.
- 1D-myo-inositol-1,4-bisphosphate + H2O → 1D-myo-inositol-4-phosphate + Pi in the cytosol. HMR_6561 (EC 3.1.3.57), encoded by INPP1.
- 1D-myo-inositol-4-phosphate + H2O → inositol + Pi in the cytosol. HMR_6562 (EC 3.1.3.25), encoded by ENSPPYG00000008996 or BPNT2 or ENSPPYG00000019023.
- 1D-myo-inositol-1,4-bisphosphate + H2O → inositol-1-phosphate + Pi in the cytosol. HMR_8806, no gene assigned.
- ATP + D-myo-inositol-1,4,5-trisphosphate → 1D-myo-inositol-1,3,4,5-tetrakisphosphate + ADP + H+ in the cytosol. HMR_6563 (EC 2.7.1.127), encoded by ITPKB or ITPKA or ITPKC.
- 1D-myo-inositol-1,3,4,5-tetrakisphosphate + H2O → D-myo-inositol-1,4,5-trisphosphate + Pi in the cytosol. HMR_6564 (EC 3.1.3.62), encoded by MINPP1.
- ATP + D-myo-inositol-1,4,5-trisphosphate → 1D-myo-inositol-1,4,5,6-tetrakisphosphate + ADP + H+ in the cytosol. HMR_6573 (EC 2.7.1.151), encoded by IPMK.
- 1D-myo-inositol-1,4,5,6-tetrakisphosphate + ATP → 1D-myo-inositol-1,3,4,5,6-pentakisphosphate + ADP + H+ in the cytosol. HMR_6574 (EC 2.7.1.151), encoded by IPMK.
- 1D-myo-inositol-1,3,4,5,6-pentakisphosphate + ADP + H+ ⇌ 1D-myo-inositol-3,4,5,6-tetrakisphosphate + ATP in the cytosol. HMR_6575 (EC 2.7.1.134), encoded by ITPK1.
- 1D-myo-inositol-1,3,4,5,6-pentakisphosphate + ATP → ADP + H+ + myo-inositol-hexakisphosphate in the cytosol. HMR_6576 (EC 2.7.1.158), encoded by IPPK.
- ATP + myo-inositol-hexakisphosphate → 5-pp-inspP5 + ADP in the cytosol. HMR_7652 (EC 2.7.4.21), encoded by PPIP5K1 or ENSPPYG00000013863 or IP6K2 or PPIP5K2 or IP6K3.
- 5-pp-inspP5 + H2O → H+ + myo-inositol-hexakisphosphate + Pi in the cytosol. HMR_7655 (EC 3.6.1.52), encoded by NUDT4 or NUDT3 or ENSPPYG00000020355 or ENSPPYG00000020357.
- 5-pp-inspP5 + ATP → 1D-myo-inositol-bisdiphosphate-tetrakisphosphate + ADP in the cytosol. HMR_7656 (EC 2.7.4.24), encoded by PPIP5K1 or PPIP5K2.
- 1D-myo-inositol-bisdiphosphate-tetrakisphosphate + 2 H2O → 1D-myo-inositol-1,3,4,5,6-pentakisphosphate + H+ + Pi + PPi in the cytosol. HMR_8835 (EC 2.7.4.21), encoded by PPIP5K1 or ENSPPYG00000013863 or IP6K2 or PPIP5K2 or IP6K3.
- 1D-myo-inositol-1,3,4,5,6-pentakisphosphate + H2O → 1D-myo-inositol-1,4,5,6-tetrakisphosphate + Pi in the cytosol. HMR_10067, encoded by IPMK.
- 1D-myo-inositol-1,4,5,6-tetrakisphosphate + H2O → D-myo-inositol-1,4,5-trisphosphate + Pi in the cytosol. HMR_10068, no gene assigned.
- 1D-myo-inositol-1,3,4,5-tetrakisphosphate + H2O → 1D-myo-inositol-1,3,4-trisphosphate + Pi in the cytosol. HMR_6565 (EC 3.1.3.56, 3.1.3.86), encoded by INPP5A or INPP5K or INPP5J or INPP5D.
- 1D-myo-inositol-1,3,4-trisphosphate + ATP → 1D-myo-inositol-1,3,4,5-tetrakisphosphate + ADP + H+ in the cytosol. HMR_6566 (EC 2.7.1.159), encoded by ITPK1.
- 1D-myo-inositol-1,3,4-trisphosphate + ATP → 1D-myo-inositol-1,3,4,6-tetrakisphosphate + ADP + H+ in the cytosol. HMR_6567 (EC 2.7.1.159), encoded by ITPK1.
- 1D-myo-inositol-1,3,4,6-tetrakisphosphate + ATP → 1D-myo-inositol-1,3,4,5,6-pentakisphosphate + ADP + H+ in the cytosol. HMR_6568 (EC 2.7.1.140), encoded by IPMK.
- 1D-myo-inositol-1,3,4-trisphosphate + H2O → 1D-myo-inositol-3,4-bisphosphate + Pi in the cytosol. HMR_6569 (EC 3.1.3.57), encoded by INPP1.
- 1D-myo-inositol-3,4-bisphosphate + H2O → 1D-myo-inositol-3-phosphate + Pi in the cytosol. HMR_6570 (EC 3.1.3.66), encoded by INPP4A or INPP4B.
- 1D-myo-inositol-1,3,4-trisphosphate + H2O → inositol-1,3-bisphosphate + Pi in the cytosol. HMR_8801, no gene assigned.
- H2O + inositol-1,3-bisphosphate → inositol-1-phosphate + Pi in the cytosol. HMR_8802, encoded by MTM1.
- 1-phosphatidyl-1D-myo-inositol-4-phosphate + H2O → 1,2-diacylglycerol-LD-PI pool + 1D-myo-inositol-1,4-bisphosphate + H+ in the cytosol. HMR_8822 (EC 3.1.4.11), encoded by PLCH2 or PLCE1 or PLCB3 or PLCZ1 or PLCB2 or PLCG2 or PLCD3 or PLCB1 or PLCB4 or PLCG1 or ENSPPYG00000013051 or PLCD4 or PLCD1 or PLCL2 or PLCH1 or ENSPPYG00000029560.
- 1-phosphatidyl-1D-myo-inositol-3-phosphate + ATP → ADP + H+ + phosphatidylinositol-3,5-bisphosphate in the cytosol. HMR_8815 (EC 2.7.1.68), encoded by PIP5K1A or PIP5K1C or ENSPPYG00000019272 or PIP5KL1.
- ATP + PI pool → 1-phosphatidyl-1D-myo-inositol-5-phosphate + ADP + H+ in the Golgi apparatus. 1-Phosphatidylinositol-4-Phosphate 5-Kinase (EC 2.7.1.68), encoded by PIP5K1A or PIP5K1C or ENSPPYG00000019272 or PIP5KL1. PMID 9211928, 10231032, 11493657, 10358929.
- 1-phosphatidyl-1D-myo-inositol-5-phosphate + H2O → PI pool + Pi in the Golgi apparatus. Phosphatidylinositol-3, 4, 5-Trisphosphate 3-Phosphatase (EC 3.1.3.67), encoded by PTEN or ENSPPYG00000005182. PMID 7556092, 9367831.
- 1-phosphatidyl-1D-myo-inositol-5-phosphate + ATP → 1-phosphatidyl-myo-inositol-3,5-bisphosphate + ADP + H+ in the Golgi apparatus. HMR_6588 (EC 2.7.1.137), encoded by PIK3C3. PMID 9211928, 9043658, 11493657, 10358929.
- ATP + PI pool → 1-phosphatidyl-1D-myo-inositol-5-phosphate + ADP + H+ in the endoplasmic reticulum. HMR_6581 (EC 2.7.1.68), encoded by PIP5K1A or PIP5K1C or ENSPPYG00000019272 or PIP5KL1. PMID 9211928, 10231032, 11493657, 10358929.
- 1-phosphatidyl-1D-myo-inositol-5-phosphate + H2O → PI pool + Pi in the endoplasmic reticulum. HMR_6585 (EC 3.1.3.67), encoded by PTEN or ENSPPYG00000005182. PMID 7556092, 9367831.
- ATP + PI pool → 1-phosphatidyl-1D-myo-inositol-3-phosphate + ADP + H+ in the endoplasmic reticulum. HMR_8827 (EC 2.7.1.154), encoded by ENSPPYG00000000316 and PIK3C2A.
- 1-phosphatidyl-1D-myo-inositol-5-phosphate + ATP → 1-phosphatidyl-myo-inositol-3,5-bisphosphate + ADP + H+ in the endoplasmic reticulum. HMR_6589 (EC 2.7.1.137), encoded by PIK3C3. PMID 9211928, 9043658, 11493657, 10358929.
- 1-phosphatidyl-1D-myo-inositol-5-phosphate + ATP → ADP + H+ + phosphatidylinositol-3,5-bisphosphate in the endoplasmic reticulum. HMR_8825 (EC 2.7.1.154), encoded by ENSPPYG00000000316 and PIK3C2A.
- 1D-myo-inositol-1,3,4,5-tetrakisphosphate + ATP → 1D-myo-inositol-1,3,4,5,6-pentakisphosphate + ADP + H+ in the nucleus. HMR_8799 (EC 2.7.1.151), encoded by IPMK.
- 1D-myo-inositol-1,4,5,6-tetrakisphosphate + ATP → 1D-myo-inositol-1,3,4,5,6-pentakisphosphate + ADP + H+ in the nucleus. HMR_8803 (EC 2.7.1.151), encoded by IPMK.
- ATP + D-myo-inositol-1,4,5-trisphosphate → 1D-myo-inositol-1,4,5,6-tetrakisphosphate + ADP + H+ in the nucleus. HMR_8804 (EC 2.7.1.151), encoded by IPMK.
- ATP + D-myo-inositol-1,4,5-trisphosphate → 1D-myo-inositol-1,3,4,5-tetrakisphosphate + ADP + H+ in the nucleus. HMR_8805 (EC 2.7.1.151), encoded by IPMK.
- H2O + phosphatidylinositol-3,4,5-trisphosphate → phosphatidylinositol-4,5-bisphosphate + Pi in the nucleus. HMR_8807 (EC 3.1.3.67), encoded by PTEN.
- ATP + phosphatidylinositol-4,5-bisphosphate → ADP + H+ + phosphatidylinositol-3,4,5-trisphosphate in the nucleus. HMR_8816, encoded by PIK3CD or PIK3CB or PIK3CG or PIK3CA.
- H2O + phosphatidylinositol-3,4,5-trisphosphate → 1-phosphatidyl-1D-myo-inositol-3,4-bisphosphate + Pi in the nucleus. HMR_8808, encoded by INPPL1 or INPP5D.
- 1-phosphatidyl-1D-myo-inositol-3,4-bisphosphate + H2O → 1-phosphatidyl-1D-myo-inositol-4-phosphate + Pi in the nucleus. HMR_8809, encoded by MTM1.
- 1-phosphatidyl-1D-myo-inositol-4-phosphate + ATP → 1-phosphatidyl-1D-myo-inositol-3,4-bisphosphate + ADP + H+ in the nucleus. HMR_8819, encoded by ENSPPYG00000000316 and PIK3C2A.
- 1-phosphatidyl-1D-myo-inositol-3,4-bisphosphate + H2O → 1-phosphatidyl-1D-myo-inositol-3-phosphate + Pi in the nucleus. HMR_8810, encoded by INPP4A or INPP4B.
- 1-phosphatidyl-1D-myo-inositol-3-phosphate + H2O → PI pool + Pi in the nucleus. HMR_8812, encoded by MTM1.
- ATP + PI pool → 1-phosphatidyl-1D-myo-inositol-3-phosphate + ADP + H+ in the nucleus. HMR_8829, encoded by PIK3C3.
- 1-phosphatidyl-1D-myo-inositol-3-phosphate + ATP → 1-phosphatidyl-1D-myo-inositol-3,4-bisphosphate + ADP + H+ in the nucleus. HMR_8814, encoded by PIP5K1A or PIP5K1C or ENSPPYG00000019272 or PIP5KL1.
- 1-phosphatidyl-1D-myo-inositol-3,4-bisphosphate + ATP → ADP + H+ + phosphatidylinositol-3,4,5-trisphosphate in the nucleus. HMR_8811, encoded by PIP5K1A or PIP5K1C or ENSPPYG00000019272 or PIP5KL1.
- ATP + PI pool → 1-phosphatidyl-1D-myo-inositol-4-phosphate + ADP + H+ in the nucleus. HMR_8830, encoded by PI4KB or PI4K2A or PI4KA or PI4K2B.
- 1-phosphatidyl-1D-myo-inositol-4-phosphate + H2O → PI pool + Pi in the nucleus. HMR_8820, no gene assigned.
- ATP + PI pool → 1-phosphatidyl-1D-myo-inositol-5-phosphate + ADP + H+ in the nucleus. HMR_8831, encoded by PIP5K1A or PIP5K1C or ENSPPYG00000019272 or PIP5KL1.
- 1-phosphatidyl-1D-myo-inositol-5-phosphate + ATP → ADP + H+ + phosphatidylinositol-4,5-bisphosphate in the nucleus. HMR_8826, encoded by PIP4K2A or PIP4K2C or PIP4K2B.
- H2O + phosphatidylinositol-4,5-bisphosphate → 1-phosphatidyl-1D-myo-inositol-4-phosphate + Pi in the nucleus. HMR_8817, encoded by INPP5B or SYNJ1 or SYNJ2 or INPP5E or OCRL.
- 1-phosphatidyl-1D-myo-inositol-4-phosphate + ATP → ADP + H+ + phosphatidylinositol-4,5-bisphosphate in the nucleus. HMR_8821, encoded by PIP5K1A or PIP5K1C or ENSPPYG00000019272 or PIP5KL1.
- H2O + phosphatidylinositol-4,5-bisphosphate → D-myo-inositol-1,4,5-trisphosphate + H+ + 1,2-diacylglycerol-LD-PI pool in the nucleus. HMR_8818 (EC 3.1.4.11), encoded by PLCE1 or PLCB3 or PLCZ1 or PLCB2 or PLCG2 or PLCD3 or PLCB1 or PLCB4 or PLCG1 or PLCD4 or PLCD1.
- 1-phosphatidyl-1D-myo-inositol-4-phosphate + H2O → 1D-myo-inositol-1,4-bisphosphate + H+ + 1,2-diacylglycerol-LD-PI pool in the nucleus. HMR_8823 (EC 3.1.4.11), encoded by PLCB1.
- H2O + PI pool → H+ + inositol-1-phosphate + 1,2-diacylglycerol-LD-PI pool in the nucleus. HMR_8833 (EC 3.1.4.11), encoded by PLCB1.

Genes: PLCH2, PLCE1, PLCB3, PLCZ1, PLCB2, PLCG2, PLCD3, PLCB1, PLCB4, PLCG1, ENSPPYG00000013051, PLCD4, PLCD1, PLCL2, PLCH1, ENSPPYG00000029560, ISYNA1, MIOX, ENSPPYG00000008996, BPNT2, ENSPPYG00000019023, PIK3C3, MTMR12, MTM1, PIKFYVE, PLPPR5, INPP5F, INPPL1, MTMR2, TNS2, ENSPPYG00000004798, NT5DC3, MTMR6, SGPP1, CTDSPL2, ENSPPYG00000008030, NT5C, DUSP11, ENSPPYG00000013220, MTMR14, SACM1L, FIG4, MTMR7, PLPP6, PTPDC1, PLPP7, PMPCA, PHPT1, ASB12, MTMR8, MTMR1, PI4KB, PI4K2A, PI4KA, PI4K2B, ENSPPYG00000000316, PIK3C2A, PIK3R5, INPP4A, INPP4B, PTEN, ENSPPYG00000005182, PIP5K1A, PIP5K1C, ENSPPYG00000019272, PIP5KL1, INPP5B, SYNJ1, SYNJ2, INPP5E, OCRL, PIP4P1, PIP4P2, PIP4K2A, PIP4K2C, PIP4K2B, PIK3R1, PIK3CA, PIK3R3, PIK3CD, PIK3R6, PIK3R2, HCST, PIK3CB, PIK3CG, INPP5A, INPP5K, INPP5J, INPP1, ITPKB, ITPKA, ITPKC, MINPP1, INPP5D, ITPK1, IPMK, IPPK, PPIP5K1, ENSPPYG00000013863, IP6K2, PPIP5K2, IP6K3, NUDT4, NUDT3, ENSPPYG00000020355, ENSPPYG00000020357